# Amino acid metabolism > aspartate group amino acid biosynthesis > aspartate-derived amino acids > isoleucine

Organism: Physcomitrium patens
Source: MapMan bin assignment (MapMan store resource 542)

Amino acid metabolism > aspartate group amino acid biosynthesis > aspartate-derived amino acids > isoleucine > threonine reactive imine intermediate deaminase (RidA) (2):
- pp3s32_520v3.1
- pp3c13_21770v3.1

Amino acid metabolism > aspartate group amino acid biosynthesis > aspartate-derived amino acids > isoleucine > methionine gamma-lyase (3):
- pp3c3_14200v3.1
- pp3c13_23730v3.1
- pp3c7_23100v3.1

Amino acid metabolism > aspartate group amino acid biosynthesis > aspartate-derived amino acids > isoleucine > acetolactate synthase complex (4):
pp3c10_21800v3.1 pp3c20_22440v3.1 pp3c21_6120v3.1 pp3c22_2520v3.1

Amino acid metabolism > aspartate group amino acid biosynthesis > aspartate-derived amino acids > isoleucine > ketol-acid reductoisomerase (2):
pp3c19_22360v3.1 pp3c21_20900v3.1

Amino acid metabolism > aspartate group amino acid biosynthesis > aspartate-derived amino acids > isoleucine > dihydroxy-acid dehydratase (1):
pp3c11_18700v3.1

Amino acid metabolism > aspartate group amino acid biosynthesis > aspartate-derived amino acids > isoleucine > valine/leucine/isoleucine aminotransferase (5):
pp3c10_12890v3.1, pp3c14_21300v3.1, pp3c17_21600v3.1, pp3c1_40350v3.1, pp3c3_15010v3.1

Identifier: 4.2.2.8
Parent bin: Amino acid metabolism > aspartate group amino acid biosynthesis > aspartate-derived amino acids
Child terms with annotated genes: Amino acid metabolism > aspartate group amino acid biosynthesis > aspartate-derived amino acids > isoleucine > threonine reactive imine intermediate deaminase (RidA) (2); Amino acid metabolism > aspartate group amino acid biosynthesis > aspartate-derived amino acids > isoleucine > methionine gamma-lyase (3); Amino acid metabolism > aspartate group amino acid biosynthesis > aspartate-derived amino acids > isoleucine > acetolactate synthase complex (4); Amino acid metabolism > aspartate group amino acid biosynthesis > aspartate-derived amino acids > isoleucine > ketol-acid reductoisomerase (2); Amino acid metabolism > aspartate group amino acid biosynthesis > aspartate-derived amino acids > isoleucine > dihydroxy-acid dehydratase (1); Amino acid metabolism > aspartate group amino acid biosynthesis > aspartate-derived amino acids > isoleucine > valine/leucine/isoleucine aminotransferase (5)
